A KEGG organism pathway
Organism: Panthera tigris altaica (Amur tiger) (Eukaryotes > Animals > Mammals > Carnivora)
The steps and any description are KEGG's general ones. This genome's genes are matched to them by orthology.

## Genes
DPP4 (102971960): dipeptidyl peptidase 4 [K01278; EC 3.4.14.5]
EGFR (102967370): epidermal growth factor receptor [K04361; EC 2.7.10.1]
CLDN22 (102949581): claudin-22 [K06087]
CLDN16 (102949704): claudin 16 [K06087]
CLDN1 (102949998): claudin 1 [K06087]
CLDN15 (102950622): claudin 15 [K06087]
CLDN19 (102951466): claudin 19 [K06087]
CLDN25 (102951915): claudin 25 [K06087]
CLDN7 (102953046): claudin 7 [K06087]
CLDN14 (102953242): claudin 14 [K06087]
CLDN10 (102953578): claudin 10 [K06087]
CLDN20 (102955873): claudin 20 [K06087]
CLDN12 (102956058): claudin 12 [K06087]
CLDN11 (102959345): claudin 11 [K06087]
CLDN4 (102963508): claudin-4 [K06087]
CLDN9 (102964426): claudin 9 [K06087]
CLDN2 (102965254): claudin 2 [K06087]
CLDN8 (102966696): claudin 8 [K06087]
CLDN34 (102966840): claudin 34 [K06087]
CLDN18 (102968286): claudin 18 [K06087]
CLDN24 (102970408): claudin 24 [K06087]
102970552: claudin [K06087]
CLDN17 (102972126): claudin 17 [K06087]
102972664: claudin [K06087]
OCLN (102948707): occludin [K06088]
HSPG2 (102954270): basement membrane-specific heparan sulfate proteoglycan core protein [K06255]
CD9 (102965127): CD9 antigen [K06460]
CD63 (102956548): CD63 antigen [K06497]
CD81 (102955269): CD81 molecule [K06508]
LAMP1 (102964189): lysosomal associated membrane protein 1 [K06528]
LAMP2 (102966218): lysosomal associated membrane protein 2 [K06528]
EPCAM (102958830): epithelial cell adhesion molecule [K06737]
TSG101 (102961846): tumor susceptibility 101 [K12183]
CHMP4A (102962330): charged multivesicular body protein 4A [K12194]
CHMP4B (102964081): charged multivesicular body protein 4B [K12194]
VPS4A (102950702): vacuolar protein sorting 4 homolog A [K12196]
VPS4B (102951832): vacuolar protein sorting 4 homolog B [K12196]
CHMP1B (102952169): charged multivesicular body protein 1B [K12197]
CHMP1A (102970132): charged multivesicular body protein 1A [K12197]
PDCD6IP (102961764): programmed cell death 6 interacting protein [K12200]
LDLR (102949981): low density lipoprotein receptor [K12473]
SCARB1 (102962792): scavenger receptor class B member 1 [K13885]
SLC10A1 (102952883): solute carrier family 10 (sodium/bile acid cotransporter), member 1 [K14341]
CHMP7 (102949450): charged multivesicular body protein 7 [K15053]
IST1 (102952005): vacuolar protein sorting-associated protein IST1 [K19476]
TGOLN2 (102958640): trans-Golgi network integral membrane protein [K27870]

This pathway is Virion - Hepatitis viruses - Panthera tigris altaica (Amur tiger).
KEGG pathway ptg03272
Class: Genetic Information Processing > Information processing in viruses
